Organism: Musa acuminata
Source: MapMan bin assignment (PLAZA 5.0)

4-epimerase (13):
Ma04_g02050, Ma04_g18460, Ma10_g23750, Ma00_g02560, Ma05_g21150, Ma07_g02790, Ma06_g00190, Ma09_g13070, Ma07_g16150, Ma08_g08520, Ma08_g00910, Ma05_g04430, Ma03_g04680

Salvage (1):
Ma09_g23530

MapMan bin: Carbohydrate metabolism > nucleotide sugar biosynthesis > UDP-D-galacturonic acid biosynthesis
Identifier: 3.13.4
Parent bin: Carbohydrate metabolism > nucleotide sugar biosynthesis
Child terms with annotated genes: Carbohydrate metabolism > nucleotide sugar biosynthesis > UDP-D-galacturonic acid biosynthesis > UDP-D-glucuronic acid 4-epimerase (13); Carbohydrate metabolism > nucleotide sugar biosynthesis > UDP-D-galacturonic acid biosynthesis > salvage biosynthesis (1)
